Organism: Ananas comosus
Source: MapMan bin assignment (PLAZA 5.0)

Genes assigned to this bin (5):
- LOC109712663 (probable sodium/metabolite cotransporter BASS1, chloroplastic)
- LOC109726154 (probable sodium/metabolite cotransporter BASS1, chloroplastic)
- Aco019511
- LOC109726469 (probable sodium/metabolite cotransporter BASS3, chloroplastic)
- LOC109722339 (probable sodium/metabolite cotransporter BASS2, chloroplastic)

MapMan bin: Solute transport > carrier-mediated transport > BART superfamily > BASS family > 2-keto acid transporter (BAT)
Identifier: 24.2.5.1.1
Parent bin: Solute transport > carrier-mediated transport > BART superfamily > BASS family
